Organism: Neonectria ditissima. Proteins placed by automatic annotation (unreviewed entries).

Sub-pathway: 7,8-dihydroneopterin triphosphate from GTP
Step 1 of 1: GTP cyclohydrolase I (EC 3.5.4.16). Genes: AK830_g8588 (A0A0P7BBX7)
  GTP + H2O = 7,8-dihydroneopterin 3'-triphosphate + formate + H(+) [RHEA:17473]

Not placed at a step:
Other members. Genes: AK830_g9434 (A0A0P7B9G3)

Pathway: 7,8-dihydroneopterin triphosphate biosynthesis (cofactor biosynthesis) in Neonectria ditissima.
